RNA polymerase - Nitratireductor rhodophyticola
KEGG pathway nrh03020
Organism: Nitratireductor rhodophyticola (Prokaryotes > Bacteria > Alphaproteobacteria > Nitratireductor)
Derived from the reference map by orthology, which does not show that the pathway is active here.
Class: Genetic Information Processing > Transcription

Genes:
rpoB (T8J41_15220): DNA-directed RNA polymerase subunit beta [K03043; EC 2.7.7.6]
rpoC (T8J41_15225): DNA-directed RNA polymerase subunit beta' [K03046; EC 2.7.7.6]
T8J41_15385: DNA-directed RNA polymerase subunit alpha [K03040; EC 2.7.7.6]
rpoZ (T8J41_18390): DNA-directed RNA polymerase subunit omega [K03060; EC 2.7.7.6]
